Primary bile acid biosynthesis in Burkholderia arboris
Subsystem of 488730.15 (emmamglass/ProbioticsAndWomensHealth), a genome-scale metabolic model of Burkholderia arboris. It holds 5 reactions and 7 genes.
The model file names no subsystems; reactions are grouped by the subsystem or pathway that their identifiers have in BiGG, VMH, KEGG or MetaCyc, so a group may be only a fragment of its pathway.
The model names genes by KEGG entries, such as pcay:FRD00_09620. These are probably homologs, not this organism's own genes.

1. 3Alpha,7Alpha,24-Trihydroxy-5Beta-Cholestanoyl-Coa Hydro-Lyase [3Alpha,7Alpha-Dihydroxy-5Beta-Cholest-24-Enoyl-Coa-Forming], EC 4.2.1.107
   3alpha,7alpha-Dihydroxy-5beta-cholest-24-enoyl-CoA + H2O <=> 3alpha,7alpha,24-Trihydroxy-5beta-cholestanoyl-CoA  (cytosol)
   Genes: pcay:FRD00_09620

2. (24R,25R)-3alpha,7alpha,12alpha,24-tetrahydroxy-5beta-cholestanoyl-CoA hydro-lyase, EC 4.2.1.107
   (24R,25R)-3alpha,7alpha,12alpha,24-Tetrahydroxy-5beta-cholestan-26- oyl-CoA <=> 3alpha,7alpha,12alpha-Trihydroxy-5beta-cholest-24-enoyl-CoA + H2O  (cytosol)
   Genes: pcay:FRD00_09620

3. 3alpha,7alpha,12alpha,24-tetrahydroxy-5beta-cholestanoyl-CoA:NAD+ oxidoreductase, EC 1.1.1.35
   NAD + (24R,25R)-3alpha,7alpha,12alpha,24-Tetrahydroxy-5beta-cholestan-26- oyl-CoA <=> 3alpha,7alpha,12alpha-Trihydroxy-5beta-24-oxocholestanoyl-CoA + NADH + H+  (cytosol)
   Genes: pcay:FRD00_09620

4. 3alpha,7alpha-dihydroxy-5beta-cholestanoyl-CoA 25-epimerase, EC 5.1.99.4
   (25R)-3alpha,7alpha-Dihydroxy-5beta-cholestanoyl-CoA <=> (25S)-3alpha,7alpha-Dihydroxy-5beta-cholestanoyl-CoA  (cytosol)
   Genes: acp:A2cp1_1622 or rmr:Rmar_2199 or bstl:BBJ41_37650 or thk:CCZ27_14675 or bcj:BCAM2691 or bstl:BBJ41_37950

5. 3alpha,7alpha,12alpha-trihydroxy-5beta-cholestan-26-oyl-CoA25-epimerase, EC 5.1.99.4
   (25R)-3alpha,7alpha,12alpha-Trihydroxy-5beta-cholestan-26-oyl-CoA <=> (25S)-3alpha,7alpha,12alpha-Trihydroxy-5beta-cholestan-26-oyl-CoA  (cytosol)
   Genes: acp:A2cp1_1622 or rmr:Rmar_2199 or bstl:BBJ41_37650 or thk:CCZ27_14675 or bcj:BCAM2691 or bstl:BBJ41_37950